Pathway: Glycine, serine and threonine metabolism - Aurantimicrobium minutum
KEGG pathway amin00260
Organism: Aurantimicrobium minutum (Prokaryotes > Bacteria > Actinomycetota > Aurantimicrobium)
The steps and any description are KEGG's general ones. This genome's genes are matched to them by orthology.
Only part of this genome's gene assignments is listed here.
Class: Metabolism > Amino acid metabolism

Threonine biosynthesis, aspartate => homoserine => threonine (module M00018, complete in this genome)
Step 1: L-Aspartate => 4-Phospho-L-aspartate. ATP + L-Aspartate <=> ADP + 4-Phospho-L-aspartate (R00480, EC 2.7.2.4). Catalysed by aspartate kinase: AUMI_10530.
Step 2: 4-Phospho-L-aspartate => L-Aspartate 4-semialdehyde. L-Aspartate 4-semialdehyde + Orthophosphate + NADP+ <=> 4-Phospho-L-aspartate + NADPH + H+ (R02291, EC 1.2.1.11). Catalysed by aspartate-semialdehyde dehydrogenase: AUMI_10540.
Step 3: L-Aspartate 4-semialdehyde <=> L-Homoserine. L-Homoserine + NAD+ <=> L-Aspartate 4-semialdehyde + NADH + H+ (R01773, EC 1.1.1.3). Catalysed by homoserine dehydrogenase: AUMI_11920. Alternatively: L-Homoserine + NADP+ <=> L-Aspartate 4-semialdehyde + NADPH + H+ (R01775, EC 1.1.1.3). Catalysed by homoserine dehydrogenase: AUMI_11920.
Step 4: L-Homoserine => O-Phospho-L-homoserine. ATP + L-Homoserine <=> ADP + O-Phospho-L-homoserine (R01771, EC 2.7.1.39). Catalysed by homoserine kinase: AUMI_11940.
Step 5: O-Phospho-L-homoserine => L-Threonine. O-Phospho-L-homoserine + H2O <=> L-Threonine + Orthophosphate (R01466, EC 4.2.3.1). Catalysed by threonine synthase: AUMI_11930.

Serine biosynthesis, glycerate-3P => serine (module M00020, complete in this genome)
Step 1: 3-Phospho-D-glycerate <=> 3-Phosphonooxypyruvate. 3-Phospho-D-glycerate + NAD+ <=> 3-Phosphonooxypyruvate + NADH + H+ (R01513, EC 1.1.1.95). Catalysed by D-3-phosphoglycerate dehydrogenase / 2-oxoglutarate reductase: AUMI_13060.
Step 2: 3-Phosphonooxypyruvate <=> O-Phospho-L-serine. O-Phospho-L-serine + 2-Oxoglutarate <=> 3-Phosphonooxypyruvate + L-Glutamate (R04173, EC 2.6.1.52). Catalysed by phosphoserine aminotransferase: AUMI_110310.
Step 3: O-Phospho-L-serine => L-Serine. O-Phospho-L-serine + H2O <=> L-Serine + Orthophosphate (R00582, EC 3.1.3.3). Catalysed by phosphoserine phosphatase: AUMI_16100.

Glycine cleavage system (module M00621, complete in this genome)
Step 1: Glycine + Lipoylprotein <=> [Protein]-S8-aminomethyldihydrolipoyllysine + CO2 (R03425, EC 1.4.4.2). Catalysed by glycine cleavage system P protein (glycine dehydrogenase): AUMI_18980.
Step 2: [Protein]-S8-aminomethyldihydrolipoyllysine + Tetrahydrofolate <=> Dihydrolipoylprotein + 5,10-Methylenetetrahydrofolate + Ammonia (R04125, EC 2.1.2.10). Catalysed by glycine cleavage system T protein (aminomethyltransferase): AUMI_19000.
Step 3: Dihydrolipoylprotein => Lipoylprotein. Dihydrolipoylprotein + NAD+ <=> Lipoylprotein + NADH + H+ (R03815, EC 1.8.1.4). Catalysed by dihydrolipoyl dehydrogenase: AUMI_14750.
Step 4: From the substrate of step 2: Glycine + Tetrahydrofolate => Ammonia + 5,10-Methylenetetrahydrofolate. Glycine + Tetrahydrofolate + NAD+ <=> 5,10-Methylenetetrahydrofolate + Ammonia + CO2 + NADH + H+ (R01221, EC 1.4.1.27). Catalysed by glycine cleavage system P protein (glycine dehydrogenase): AUMI_18980; dihydrolipoyl dehydrogenase: AUMI_14750; glycine cleavage system T protein (aminomethyltransferase): AUMI_19000; glycine cleavage system H protein: AUMI_18990.

Further reactions
  Glycine <=> L-Serine. 5,10-Methylenetetrahydrofolate + Glycine + H2O <=> Tetrahydrofolate + L-Serine (R00945, EC 2.1.2.1). Catalysed by glycine hydroxymethyltransferase: AUMI_111130.
  L-Serine => Pyruvate. L-Serine <=> Pyruvate + Ammonia (R00220, EC 4.3.1.17, 4.3.1.19). Catalysed by L-serine dehydratase: AUMI_110090; threonine dehydratase: AUMI_19700.
  Betaine aldehyde => Betaine. Betaine aldehyde + NAD+ + H2O <=> Betaine + NADH + 2 H+ (R02565, EC 1.2.1.8). Catalysed by betaine-aldehyde dehydrogenase: AUMI_18740.
  Betaine aldehyde => Betaine. Betaine aldehyde + NADP+ + H2O <=> Betaine + NADPH + 2 H+ (R02566, EC 1.2.1.8). Catalysed by betaine-aldehyde dehydrogenase: AUMI_18740.
  L-Threonine <=> Glycine. L-Threonine <=> Glycine + Acetaldehyde (R00751, EC 4.1.2.48). Catalysed by threonine aldolase: AUMI_114310.
  Glycine <=> L-Allothreonine. L-Allothreonine <=> Glycine + Acetaldehyde (R06171, EC 4.1.2.48). Catalysed by threonine aldolase: AUMI_114310.
  L-Threonine => 2-Oxobutanoate. L-Threonine <=> 2-Oxobutanoate + Ammonia (R00996, EC 4.3.1.19). Catalysed by threonine dehydratase: AUMI_19700.
  L-Serine => L-Tryptophan. L-Serine + Indoleglycerol phosphate <=> L-Tryptophan + D-Glyceraldehyde 3-phosphate + H2O (R02722, EC 4.2.1.20). Catalysed by tryptophan synthase alpha chain: AUMI_15530; tryptophan synthase beta chain: AUMI_15520.
  2-Phospho-D-glycerate <=> 3-Phospho-D-glycerate (R01518, EC 5.4.2.11). Catalysed by 2,3-bisphosphoglycerate-dependent phosphoglycerate mutase: AUMI_110530.

Modules complete in this genome
  Serine biosynthesis, glycerate-3P => serine (M00020)
  Threonine biosynthesis, aspartate => homoserine => threonine (M00018)
  Glycine cleavage system (M00621)
